Tetrahydrobiopterin biosynthesis in Strongylus vulgaris

Class: Cofactor biosynthesis. Proteins placed by automatic annotation (unreviewed entries).

Other members. Genes: SVUK_LOCUS10338 (A0A3P7IQ96)
